Path2Models BMID000000141336: Monoterpenoid biosynthesis
Organism: Ricinus communis
2 reactions and 2 genes.
The model assigns no subsystems; reactions are grouped by the KEGG pathway of their KEGG reaction, so a group may be only a fragment of its pathway. Arrows are two-way because the pipeline did not curate directions.

reaction | equation | compartment | EC | gene rule | PMID
MNXR7096_i: (+)-neomenthol:NADP+ oxidoreductase | H(+) + (2S,5R)-menthone + NADPH <-> (+)-neomenthol + NADP(+) | intracellular | 1.1.1.208 | RCOM_1614570 | -
MNXR57240_i: geranyl-diphosphate diphosphate-lyase [(3S)-linalool-forming] | Geranyl diphosphate + H2O <-> diphosphate(3-) + (S)-linalool | intracellular | 4.2.3.-, 4.2.3.25 | LOC8267425 | -